Sulfate assimilation in Thecamonas trahens ATCC 50062

Class: Sulfur metabolism. Proteins placed by automatic annotation (unreviewed entries).

Other members. Genes: AMSG_04799 (A0A0L0D7L6)
